Pathway: Glycerophospholipid metabolism - Frateuria soli
KEGG pathway fsg00564
Organism: Frateuria soli (Prokaryotes > Bacteria > other Gammaproteobacteria > Frateuria)
Derived from the reference map by orthology, which does not show that the pathway is active here.
Class: Metabolism > Lipid metabolism

Phosphatidylethanolamine (PE) biosynthesis, PA => PS => PE (module M00093, complete in this genome)
1) Phosphatidate => CDP-diacylglycerol. CTP + Phosphatidate <=> Diphosphate + CDP-diacylglycerol (R01799, EC 2.7.7.41). Catalysed by phosphatidate cytidylyltransferase: LQ771_11400.
2) CDP-diacylglycerol => Phosphatidylserine. CDP-diacylglycerol + L-Serine <=> CMP + Phosphatidylserine (R01800, EC 2.7.8.8). Catalysed by CDP-diacylglycerol---serine O-phosphatidyltransferase: pssA (LQ771_03460).
3) Phosphatidylserine => Phosphatidylethanolamine. Phosphatidylserine <=> Phosphatidylethanolamine + CO2 (R02055, EC 4.1.1.65). Catalysed by phosphatidylserine decarboxylase: asd (LQ771_05255).

Further reactions
  1,2-Diacyl-sn-glycerol => Phosphatidate. ATP + 1,2-Diacyl-sn-glycerol <=> ADP + Phosphatidate (R02240, EC 2.7.1.107). Catalysed by diacylglycerol kinase (ATP): LQ771_10655.
  Phosphatidylcholine => 1-Acyl-sn-glycero-3-phosphocholine. Phosphatidylcholine + H2O <=> 1-Acyl-sn-glycero-3-phosphocholine + Fatty acid (R01315, EC 3.1.1.4). Catalysed by phospholipase A1/A2: LQ771_10880.
  Phosphatidylcholine => 2-Acyl-sn-glycero-3-phosphocholine. Phosphatidylcholine + H2O <=> 2-Acyl-sn-glycero-3-phosphocholine + Fatty acid (R01316, EC 3.1.1.32). Catalysed by phospholipase A1/A2: LQ771_10880.
  sn-Glycero-3-phosphocholine => sn-Glycerol 3-phosphate + Choline. sn-Glycero-3-phosphocholine + H2O <=> Choline + sn-Glycerol 3-phosphate (R01030, EC 3.1.4.46). Catalysed by glycerophosphoryl diester phosphodiesterase: LQ771_14210.
  sn-Glycerol 3-phosphate <=> Glycerone phosphate. sn-Glycerol 3-phosphate + NAD+ <=> Glycerone phosphate + NADH + H+ (R00842, EC 1.1.1.94). Catalysed by glycerol-3-phosphate dehydrogenase (NAD(P)+): LQ771_13715.
  1-Acyl-sn-glycerol 3-phosphate => Phosphatidate. Phosphatidate + CoA <=> 1-Acyl-sn-glycerol 3-phosphate + Acyl-CoA (R02241, EC 2.3.1.51). Catalysed by 1-acyl-sn-glycerol-3-phosphate acyltransferase: LQ771_02055.
  sn-Glycerol 3-phosphate <=> Glycerone phosphate. sn-Glycerol 3-phosphate + NADP+ <=> Glycerone phosphate + NADPH + H+ (R00844, EC 1.1.1.94). Catalysed by glycerol-3-phosphate dehydrogenase (NAD(P)+): LQ771_13715.
  sn-Glycerol 3-phosphate => 1-Acyl-sn-glycerol 3-phosphate. sn-Glycerol 3-phosphate + Acyl-CoA <=> 1-Acyl-sn-glycerol 3-phosphate + CoA (R00851, EC 2.3.1.15). Catalysed by glycerol-3-phosphate O-acyltransferase: plsB (LQ771_13840).
  Phosphatidylserine => 2-Acyl-sn-glycero-3-phosphoserine. Phosphatidylserine + H2O <=> 2-Acyl-sn-glycero-3-phosphoserine + Fatty acid (R04034, EC 3.1.1.32). Catalysed by phospholipase A1/A2: LQ771_10880.
  Phosphatidylethanolamine => 1-Acyl-sn-glycero-3-phosphoethanolamine. Phosphatidylethanolamine + H2O <=> 1-Acyl-sn-glycero-3-phosphoethanolamine + Fatty acid (R02053, EC 3.1.1.4). Catalysed by phospholipase A1/A2: LQ771_10880.
  sn-Glycero-3-phosphoethanolamine => Ethanolamine + sn-Glycerol 3-phosphate. sn-Glycero-3-phosphoethanolamine + H2O <=> Ethanolamine + sn-Glycerol 3-phosphate (R01470, EC 3.1.4.46). Catalysed by glycerophosphoryl diester phosphodiesterase: LQ771_14210.
  Phosphatidylethanolamine => 2-Acyl-sn-glycero-3-phosphoethanolamine. Phosphatidylethanolamine + H2O <=> 2-Acyl-sn-glycero-3-phosphoethanolamine + Fatty acid (R02054, EC 3.1.1.32). Catalysed by phospholipase A1/A2: LQ771_10880.
  CDP-diacylglycerol => Phosphatidylglycerophosphate. CDP-diacylglycerol + sn-Glycerol 3-phosphate <=> CMP + Phosphatidylglycerophosphate (R01801, EC 2.7.8.5). Catalysed by CDP-diacylglycerol---glycerol-3-phosphate 3-phosphatidyltransferase: pgsA (LQ771_05700).
  Phosphatidylglycerophosphate => Phosphatidylglycerol. Phosphatidylglycerophosphate + H2O <=> Phosphatidylglycerol + Orthophosphate (R02029, EC 3.1.3.27). Catalysed by phosphatidylglycerophosphatase A: LQ771_11610.
  Phosphatidylglycerol => Cardiolipin. 2 Phosphatidylglycerol <=> Cardiolipin + Glycerol (R07390, EC 2.7.8.-). Catalysed by cardiolipin synthase A/B: LQ771_05630, LQ771_08160, LQ771_09600.

Modules complete in this genome
  Phosphatidylethanolamine (PE) biosynthesis, PA => PS => PE (M00093)
